# Starch and sucrose metabolism - Thiothrix subterranea
KEGG pathway tsb00500
Organism: Thiothrix subterranea (Prokaryotes > Bacteria > other Gammaproteobacteria > Thiothrix)
Projected from a reference pathway through KEGG orthologs, so not all of it need apply to this organism.
Class: Metabolism > Carbohydrate metabolism

Glycogen biosynthesis, glucose-1P => glycogen/starch (module M00854, complete in this genome):
1) D-Glucose 1-phosphate => UDP-glucose. UTP + D-Glucose 1-phosphate <=> Diphosphate + UDP-glucose (R00289, EC 2.7.7.9). Catalysed by UTP--glucose-1-phosphate uridylyltransferase: galU (HMY34_00685).
2) UDP-glucose => Amylose. Reaction R00292. No gene is listed for this step.
3) From the substrate of step 1: D-Glucose 1-phosphate => ADP-glucose. ATP + D-Glucose 1-phosphate <=> Diphosphate + ADP-glucose (R00948, EC 2.7.7.27). Catalysed by glucose-1-phosphate adenylyltransferase: glgC (HMY34_09395), glgC (HMY34_01515).
4) ADP-glucose => Amylose. ADP-glucose + Amylose <=> ADP + Amylose (R02421, EC 2.4.1.21). Catalysed by starch synthase: glgA (HMY34_09375).
5) Amylose <=> Starch (R02110, EC 2.4.1.18). Catalysed by 1,4-alpha-glucan branching enzyme: glgB (HMY34_09380).

Glycogen degradation, glycogen => glucose-6P (module M00855, partly present):
1) Starch => D-Glucose 1-phosphate. Starch + Orthophosphate <=> Amylose + D-Glucose 1-phosphate (R02111, EC 2.4.1.1). Catalysed by glycogen phosphorylase: HMY34_09370; 4-alpha-glucanotransferase: malQ (HMY34_09385).
2) D-Glucose 1-phosphate <=> D-Glucose 6-phosphate (R08639, EC 5.4.2.2). Catalysed by phosphoglucomutase: HMY34_15555; phosphomannomutase / phosphoglucomutase: HMY34_02215.

Further reactions:
  D-Glucose => D-Glucose 6-phosphate. ATP + D-Glucose <=> ADP + D-Glucose 6-phosphate (R00299, EC 2.7.1.2). Catalysed by glucokinase: glk (HMY34_09400).
  D-Glucose 6-phosphate <=> D-Fructose 6-phosphate (R00771, EC 5.3.1.9). Catalysed by glucose-6-phosphate isomerase: pgi (HMY34_09405).
  Maltose => D-Glucose. Maltose + H2O <=> 2 D-Glucose (R00028, EC 3.2.1.20). Catalysed by alpha-glucosidase: HMY34_07200.
  Maltose => D-Glucose + Amylose. Amylose + n D-Glucose <=> n Maltose (R05196, EC 2.4.1.25). Catalysed by 4-alpha-glucanotransferase: malQ.
  Sucrose => D-Glucose + D-Fructose. Sucrose + H2O <=> D-Fructose + D-Glucose (R00801, EC 3.2.1.20). Catalysed by alpha-glucosidase: HMY34_07200.
  D-Fructose => D-Fructose 6-phosphate. ATP + D-Fructose <=> ADP + D-Fructose 6-phosphate (R00760, EC 2.7.1.4). Catalysed by fructokinase: HMY34_07420.

Modules complete in this genome:
  Glycogen biosynthesis, glucose-1P => glycogen/starch (M00854)
